Organism: Cucumis melo

Inferred computationally, by protein orthology, from the curated rice pathway; names of forms and residue numbers follow that pathway's proteins.

Steps (the source gives no order):

Step 1: isopentenyladenosine-5'-monophosphate+H2O->isopentenyladenine+D-ribose-5-phosphate
Equation: isopentenyladenosine-5'-monophosphate + H2O => isopentenyladenine + R5P
Takes place in: cytosol
Catalysed by: LOC103500156
Where:
  isopentenyladenosine-5'-monophosphate = N(6)-(dimethylallyl)adenosine 5'-monophosphate
  isopentenyladenine = N(6)-dimethylallyladenine
  R5P = D-ribofuranose 5-phosphate(2-)

Step 2: trans-zeatin riboside monophosphate->trans-zeatin+D-ribose-5-phosphate
Equation: trans-zeatin riboside monophosphate => trans-zeatin + R5P
Takes place in: cytosol
Catalysed by: LOC103500156
Where:
  trans-zeatin riboside monophosphate = 9-ribosyl-trans-zeatin 5'-monophosphate

Members (1): LOC103500156

Pathway: Trans-zeatin biosynthesis
Plant Reactome R-CML-1119413; GO: trans-zeatin biosynthetic process (GO:0033466)

Part of: Hormone signaling, transport, and metabolism; Regulation of leaf development